Organism: Tepidanaerobacter syntrophicus. Proteins placed by automatic annotation (unreviewed entries).

Sub-pathway: L-tryptophan from chorismate
Step 2 of 5: anthranilate phosphoribosyltransferase (EC 2.4.2.18). Genes: trpD (TSYNT_9210, A0A0U9HGM1)
  N-(5-phospho-beta-D-ribosyl)anthranilate + diphosphate = 5-phospho-alpha-D-ribose 1-diphosphate + anthranilate [RHEA:11768]
Step 3 of 5: phosphoribosylanthranilate isomerase (EC 5.3.1.24). Genes: trpF (TSYNT_9212, A0A0U9HSB4)
  N-(5-phospho-beta-D-ribosyl)anthranilate = 1-(2-carboxyphenylamino)-1-deoxy-D-ribulose 5-phosphate [RHEA:21540]
Step 4 of 5: indole-3-glycerol-phosphate synthase (EC 4.1.1.48). Genes: trpC (TSYNT_9211, A0A0U9HHE2)
  1-(2-carboxyphenylamino)-1-deoxy-D-ribulose 5-phosphate + H(+) = (1S,2R)-1-C-(indol-3-yl)glycerol 3-phosphate + CO2 + H2O [RHEA:23476]
Step 5 of 5: tryptophan synthase (EC 4.2.1.20). Genes: trpB (TSYNT_6119, A0A0U9HFS7), trpA (TSYNT_9214, A0A0U9HGJ1), trpB (TSYNT_9213, A0A0U9I5P7)
  (1S,2R)-1-C-(indol-3-yl)glycerol 3-phosphate + L-serine = D-glyceraldehyde 3-phosphate + L-tryptophan + H2O [RHEA:10532]

Pathway: L-tryptophan biosynthesis (amino-acid biosynthesis) in Tepidanaerobacter syntrophicus.
